NAD(+) biosynthesis in Fusarium floridanum

Class: Cofactor biosynthesis. Proteins placed by automatic annotation (unreviewed entries).

Sub-pathway: NAD(+) from nicotinamide D-ribonucleotide
Step 1 of 1: nicotinamide-nucleotide adenylyltransferase (EC 2.7.7.1). Genes: CEP51_013777 (A0A428Q520)
  beta-nicotinamide D-ribonucleotide + ATP + H(+) = diphosphate + NAD(+) [RHEA:21360]

Sub-pathway: nicotinate D-ribonucleotide from nicotinate
Step 1 of 1: nicotinate phosphoribosyltransferase (EC 6.3.4.21). Genes: CEP51_011349 (A0A428RBM7)
  5-phospho-alpha-D-ribose 1-diphosphate + nicotinate + ATP + H2O = nicotinate beta-D-ribonucleotide + ADP + phosphate + diphosphate [RHEA:36163]

Sub-pathway: quinolinate from L-kynurenine
Step 1 of 3: kynurenine 3-monooxygenase (EC 1.14.13.9). Genes: BNA4 (CEP51_005957, A0A428RV87)
  L-kynurenine + NADPH + O2 + H(+) = 3-hydroxy-L-kynurenine + NADP(+) + H2O [RHEA:20545]
Step 2 of 3: kynureninase (EC 3.7.1.3). Genes: BNA5 (CEP51_011211, A0A428RC03)
  L-kynurenine + H2O = anthranilate + L-alanine + H(+) [RHEA:16813]
  3-hydroxy-L-kynurenine + H2O = 3-hydroxyanthranilate + L-alanine + H(+) [RHEA:25143]
Step 2 of 3: kynureninase (EC 3.7.1.3). Genes: BNA5 (CEP51_012271, A0A428QX48)
  3-hydroxy-L-kynurenine + H2O = 3-hydroxyanthranilate + L-alanine + H(+) [RHEA:25143]
  L-kynurenine + H2O = anthranilate + L-alanine + H(+) [RHEA:16813]
Step 3 of 3: 3-hydroxyanthranilate 3,4-dioxygenase (EC 1.13.11.6). Genes: BNA1 (CEP51_007516, A0A428RP33)
  3-hydroxyanthranilate + O2 = (2Z,4Z)-2-amino-3-carboxymuconate 6-semialdehyde [RHEA:17953]

Sub-pathway: nicotinate D-ribonucleotide from quinolinate
Step 1 of 1: nicotinate-nucleotide diphosphorylase (carboxylating) (EC 2.4.2.19). Genes: CEP51_002194 (A0A428SCL5)
  nicotinate beta-D-ribonucleotide + CO2 + diphosphate = quinolinate + 5-phospho-alpha-D-ribose 1-diphosphate + 2 H(+) [RHEA:12733]

Sub-pathway: deamido-NAD(+) from nicotinate D-ribonucleotide
Step 1 of 1: nicotinate-nucleotide adenylyltransferase (EC 2.7.7.18); nicotinamide-nucleotide adenylyltransferase (EC 2.7.7.1). Genes: CEP51_012225 (A0A428QXX1)
  nicotinate beta-D-ribonucleotide + ATP + H(+) = deamido-NAD(+) + diphosphate [RHEA:22860]
  beta-nicotinamide D-ribonucleotide + ATP + H(+) = diphosphate + NAD(+) [RHEA:21360]

Sub-pathway: NAD(+) from deamido-NAD(+) (L-Gln route)
Step 1 of 1: NAD(+) synthase (glutamine-hydrolyzing) (EC 6.3.5.1). Genes: CEP51_003421 (A0A428S663)
  deamido-NAD(+) + L-glutamine + ATP + H2O = L-glutamate + AMP + diphosphate + NAD(+) + H(+) [RHEA:24384]
